Organism: Desulfoluna butyratoxydans. Proteins placed by automatic annotation (unreviewed entries).

Sub-pathway: L-methionine from S-methyl-5-thio-alpha-D-ribose 1-phosphate
Step 1 of 6: S-methyl-5-thioribose-1-phosphate isomerase (EC 5.3.1.23). Genes: mtnA (MSL71_13000, A0A4U8YJ64)
  5-(methylsulfanyl)-alpha-D-ribose 1-phosphate = 5-(methylsulfanyl)-D-ribulose 1-phosphate [RHEA:19989]

Pathway: L-methionine biosynthesis via salvage pathway (amino-acid biosynthesis) in Desulfoluna butyratoxydans.
